beta-Lactam resistance - Polaribacter haliotis
KEGG pathway phal01501
Organism: Polaribacter haliotis (Prokaryotes > Bacteria > Bacteroidota > Polaribacter)
Genes are placed on KEGG's reference pathway by orthology. The organism may not use every step.
Class: Human Diseases > Drug resistance: antimicrobial

The beta-lactam antibiotics are the most widely used group of antibiotics, which exert their effect by interfering with the structural crosslinking of peptidoglycans in bacterial cell walls. Over the past decades, a rapid increase in the number of beta-lactam-resistant clinical isolates is observed. Bacterial resistance to beta-lactam antibiotics can be achieved by any of the following strategies: producing inactivating enzymes called beta-lactamases, altering the beta-lactam targets of penicillin-binding proteins (PBPs), reducing transport of beta-lactams into the periplasmic space via changes in porins, and using the mechanisms for exclusion of beta-lactams by way of efflux pumps. Resistance may result from intrinsic properties of organisms, through gene mutations, and through plasmid- and transposon-specified genes.

[Interactions and regulation (reference wiring, genes placed by orthology)]
- H9I45_05885 [nagZ]/H9I45_14675 [nagZ] indirectly inhibits H9I45_13980 [blaI].
- H9I45_13980 [blaI] represses expression of H9I45_15835 [penP].
- H9I45_15835 [penP] inhibits beta-Lactam antibiotics.
- beta-Lactam antibiotics inhibits H9I45_11755 [mrcA], mrdA, H9I45_13875 [ftsI] and H9I45_11465 [tolC]/H9I45_11895 [tolC].
- beta-Lactam antibiotics activates H9I45_13985 [blaR1].
- H9I45_13985 [blaR1] inhibits H9I45_13980 [blaI].

[Genes]
- H9I45_05885: glycoside hydrolase family 3 protein [K01207; EC 3.2.1.52]
- H9I45_14675: serine hydrolase [K01207; EC 3.2.1.52]
- H9I45_13985: energy transducer TonB [K02172]
- H9I45_13980: BlaI/MecI/CopY family transcriptional regulator [K02171]
- H9I45_15835: serine hydrolase [K17836; EC 3.5.2.6]
- H9I45_11465: TolC family protein [K12340]
- H9I45_11895: TolC family protein [K12340]
- H9I45_11755: transglycosylase domain-containing protein [K05366; EC 2.4.99.28, 3.4.16.4]
- mrdA (H9I45_09175): penicillin-binding protein 2 [K05515; EC 3.4.16.4]
- H9I45_13875: transpeptidase family protein [K03587; EC 3.4.16.4]

[Modules complete in this genome]
- beta-Lactam resistance, Bla system (M00627)
